Fe-Mo cofactor biosynthesis in Chitinophaga oryziterrae

Class: Cofactor biosynthesis. Proteins placed by automatic annotation (unreviewed entries).

Other members. Genes: GO495_22100 (A0A6N8JDF3)
